Organism: Carica papaya
Source: MapMan bin assignment (PLAZA 5.0)

Genes assigned to this bin (6):
Cpa.g.sc3807.1, Cpa.g.sc125.39, Cpa.g.sc73.29, Cpa.g.sc56.16, Cpa.g.sc43.154, Cpa.g.sc3.54

MapMan bin: RNA biosynthesis > organelle machinery > transcriptional regulation > basal transcription factor (Sigma)
Identifier: 15.6.2.1
Parent bin: RNA biosynthesis > organelle machinery > transcriptional regulation
